A KEGG organism pathway
Organism: Planococcus antarcticus (Prokaryotes > Bacteria > Bacilli > Planococcus)
Projected from a reference pathway through KEGG orthologs, so not all of it need apply to this organism.

Genes:
- BBH88_08305: DNA polymerase III subunit epsilon [K02342; EC 2.7.7.7]
- BBH88_14385: DNA polymerase III subunit alpha [K02337; EC 2.7.7.7]
- polC (BBH88_09660): PolC-type DNA polymerase III [K03763; EC 2.7.7.7]
- BBH88_02965: DNA polymerase III subunit gamma/tau [K02343; EC 2.7.7.7]
- BBH88_02905: DNA polymerase III subunit delta' [K02341; EC 2.7.7.7]
- BBH88_13565: DNA polymerase III subunit delta [K02340; EC 2.7.7.7]
- BBH88_03075: DNA polymerase III subunit beta [K02338; EC 2.7.7.7]
- BBH88_03200: replicative DNA helicase [K02314; EC 5.6.2.3]
- BBH88_13440: DNA primase [K02316; EC 2.7.7.101]
- BBH88_03170: single-stranded DNA-binding protein [K03111]
- BBH88_07010: hypothetical protein [K03111]
- rnhA (BBH88_10765): ribonuclease HI [K03469; EC 3.1.26.4]
- BBH88_16870: hypothetical protein [K03469; EC 3.1.26.4]
- BBH88_09565: ribonuclease HII [K03470; EC 3.1.26.4]
- BBH88_14165: ribonuclease HIII [K03471; EC 3.1.26.4]
- BBH88_14305: DNA polymerase I [K02335; EC 2.7.7.7]
- ligA (BBH88_16495): DNA ligase (NAD(+)) LigA [K01972; EC 6.5.1.2]

Name of this pathway: DNA replication - Planococcus antarcticus
KEGG pathway pana03030
Class: Genetic Information Processing > Replication and repair
